Pyridoxine 5'-phosphate biosynthesis in Pollutimonas bauzanensis

Class: Cofactor biosynthesis. Proteins placed by automatic annotation (unreviewed entries).

Sub-pathway: pyridoxine 5'-phosphate from D-erythrose 4-phosphate
Step 3 of 5: phosphoserine transaminase (EC 2.6.1.52). Genes: serC (SAMN04488135_101477, A0A1M5NCB2)
  4-(phosphooxy)-L-threonine + 2-oxoglutarate = (R)-3-hydroxy-2-oxo-4-phosphooxybutanoate + L-glutamate [RHEA:16573]
  O-phospho-L-serine + 2-oxoglutarate = 3-phosphooxypyruvate + L-glutamate [RHEA:14329]
Step 5 of 5: pyridoxine 5'-phosphate synthase (EC 2.6.99.2). Genes: pdxJ (SAMN04488135_113142, A0A1M5ZBU7)
  3-amino-2-oxopropyl phosphate + 1-deoxy-D-xylulose 5-phosphate = pyridoxine 5'-phosphate + phosphate + 2 H2O + H(+) [RHEA:15265]
